A KEGG organism pathway
Organism: Schistosoma haematobium (urinary blood fluke) (Eukaryotes > Animals > other Protostomes > Flatworms)
The steps and any description are KEGG's general ones. This genome's genes are matched to them by orthology.

Reactions
Ammonia => L-Glutamine. ATP + L-Glutamate + Ammonia <=> ADP + Orthophosphate + L-Glutamine (R00253, EC 6.3.1.2). Catalysed by glutamine synthetase: MS3_00002051.
L-Glutamine => Carbamoyl phosphate. 2 ATP + L-Glutamine + HCO3- + H2O <=> 2 ADP + Orthophosphate + L-Glutamate + Carbamoyl phosphate (R00575, EC 6.3.5.5). Catalysed by carbamoyl-phosphate synthase / aspartate carbamoyltransferase / dihydroorotase: MS3_00005261.
N-Acetylornithine => L-Ornithine. N-Acetylornithine + H2O <=> Acetate + L-Ornithine (R00669, EC 3.5.1.14). Catalysed by aminoacylase: ACY1 (MS3_00003253).
L-Glutamate <=> Ammonia. L-Glutamate + NAD+ + H2O <=> 2-Oxoglutarate + Ammonia + NADH + H+ (R00243, EC 1.4.1.3). Catalysed by glutamate dehydrogenase (NAD(P)+): GLUD1_1 (MS3_00003272).
L-Glutamate <=> Ammonia. L-Glutamate + NADP+ + H2O <=> 2-Oxoglutarate + Ammonia + NADPH + H+ (R00248, EC 1.4.1.3). Catalysed by glutamate dehydrogenase (NAD(P)+): GLUD1_1.
L-Glutamine => Ammonia. L-Glutamine + H2O <=> L-Glutamate + Ammonia (R00256, EC 3.5.1.2, 6.3.5.5). Catalysed by glutaminase: MS3_00000569; carbamoyl-phosphate synthase / aspartate carbamoyltransferase / dihydroorotase: MS3_00005261.
2-Oxoglutarate => L-Glutamate. L-Alanine + 2-Oxoglutarate <=> Pyruvate + L-Glutamate (R00258, EC 2.6.1.2). Catalysed by alanine transaminase: GPT2_1 (MS3_00002947), GPT2_3 (MS3_00004248).
2-Oxoglutarate => L-Glutamate. L-Aspartate + 2-Oxoglutarate <=> Oxaloacetate + L-Glutamate (R00355, EC 2.6.1.1). Catalysed by aspartate aminotransferase, cytoplasmic: GOT1 (MS3_00006701); aspartate aminotransferase, mitochondrial: GOT2 (MS3_00009096).

This pathway is Arginine biosynthesis - Schistosoma haematobium (urinary blood fluke).
KEGG pathway shx00220
Class: Metabolism > Amino acid metabolism
